Ubiquinone biosynthesis in Chitinimonas arctica

Class: Cofactor biosynthesis. Proteins placed by automatic annotation (unreviewed entries).

Member: chorismate lyase (EC 4.1.3.40). Genes: ubiC (FNU76_00170, A0A516S9Q0)
  chorismate = 4-hydroxybenzoate + pyruvate [RHEA:16505]
Member: 4-hydroxybenzoate polyprenyltransferase (EC 2.5.1.39). Genes: ubiA (FNU76_00175, A0A516S9Q7)
  all-trans-octaprenyl diphosphate + 4-hydroxybenzoate = 4-hydroxy-3-(all-trans-octaprenyl)benzoate + diphosphate [RHEA:27782]
Member: 2-methoxy-6-polyprenyl-1,4-benzoquinol methylase (EC 2.1.1.201); demethylmenaquinone methyltransferase (EC 2.1.1.163). Genes: ubiE (FNU76_08850, A0A516SE97)
  a 2-methoxy-6-(all-trans-polyprenyl)benzene-1,4-diol + S-adenosyl-L-methionine = a 5-methoxy-2-methyl-3-(all-trans-polyprenyl)benzene-1,4-diol + S-adenosyl-L-homocysteine + H(+) [RHEA:28286]
  a 2-demethylmenaquinol + S-adenosyl-L-methionine = a menaquinol + S-adenosyl-L-homocysteine + H(+) [RHEA:42640]
Member: 4-hydroxy-3-polyprenylbenzoate decarboxylase (EC 4.1.1.98). Genes: ubiD (FNU76_05570, A0A516SCJ0)
  a 4-hydroxy-3-(all-trans-polyprenyl)benzoate + H(+) = a 2-(all-trans-polyprenyl)phenol + CO2 [RHEA:41680]
Member: 3-demethylubiquinol 3-O-methyltransferase (EC 2.1.1.64); 2-polyprenyl-6-hydroxyphenol methylase (EC 2.1.1.222). Genes: ubiG (FNU76_01810, A0A516SAL0)
  a 3-demethylubiquinol + S-adenosyl-L-methionine = a ubiquinol + S-adenosyl-L-homocysteine + H(+) [RHEA:44380]
  a 3-(all-trans-polyprenyl)benzene-1,2-diol + S-adenosyl-L-methionine = a 2-methoxy-6-(all-trans-polyprenyl)phenol + S-adenosyl-L-homocysteine + H(+) [RHEA:31411]
Member: 3-demethoxyubiquinol 3-hydroxylase (EC 1.14.99.60). Genes: coq7 (FNU76_16515, A0A516SIE9)
  a 5-methoxy-2-methyl-3-(all-trans-polyprenyl)benzene-1,4-diol + AH2 + O2 = a 3-demethylubiquinol + A + H2O [RHEA:50908]
Other members. Genes: ubiJ (FNU76_08865, A0A516SE77), ubiK (FNU76_11535, A0A516SFM3), FNU76_13660 (A0A516SGM9), ubiB (FNU76_13515, A0A516SGS0), FNU76_13665 (A0A516SGU8)
